Organism: Pelomicrobium methylotrophicum. Proteins placed by automatic annotation (unreviewed entries).

Sub-pathway: sulfite from sulfate
Step 1 of 3: sulfate adenylyltransferase (EC 2.7.7.4). Genes: sat (FR698_12305, A0A5C7EFV0)
  sulfate + ATP + H(+) = adenosine 5'-phosphosulfate + diphosphate [RHEA:18133]

Sub-pathway: hydrogen sulfide from sulfite (NADPH route)
Step 1 of 1: assimilatory sulfite reductase (NADPH) (EC 1.8.1.2). Genes: cysI (FR698_09945, A0A5C7EJY1), FR698_09940 (A0A5C7EUE9)
  hydrogen sulfide + 3 NADP(+) + 3 H2O = sulfite + 3 NADPH + 4 H(+) [RHEA:13801]

Pathway: hydrogen sulfide biosynthesis (sulfur metabolism) in Pelomicrobium methylotrophicum.
